Pantothenate and coenzyme A biosynthesis III

Organism: Eragrostis tef
Source: Plant Reactome R-ETE-1119394

Inferred computationally, by protein orthology, from the curated rice pathway; names of forms and residue numbers follow that pathway's proteins.

Part of: Cofactor biosyntheses

Steps in order:

1. pantoyl lactone+beta-alanine->pantothenate
Inputs: pantoyl lactone + b-Ala
Outputs: PanK
Location: cytosol
Catalysed by: Homologues of pantoate--beta-alanine ligase (LOC_OS03G63490.1), pantoate-beta-alanine ligase activity (EC 6.3.2.1)
Where:
  pantoyl lactone = (R)-pantolactone
  b-Ala = beta-alanine zwitterion
  PanK = (R)-pantothenate
  Homologues of pantoate--beta-alanine ligase (LOC_OS03G63490.1) = any of Et_4A_034393, Et_4B_038519
Leads to: step 2

2. Pantothenate kinase
Inputs: PanK + ATP
Outputs: ADP + PPanK
Location: cytosol
Catalysed by: Pantothenate kinase.
Where:
  PPanK = (R)-4'-phosphonatopantothenate(3-)
  Pantothenate kinase. = any of Homologues of pantothenate kinase 4 (LOC_OS06G21980.1), Homologues of pantothenate kinase (LOC_OS09G36270.1), Homologues of pantothenate kinase (LOC_OS09G32820.1), Homologues of pantothenate kinase (LOC_OS08G41790.1)
  Homologues of pantothenate kinase 4 (LOC_OS06G21980.1) = any of Et_2B_022054, Et_2A_018056
  Homologues of pantothenate kinase (LOC_OS09G36270.1) = any of Et_2A_015917, Et_2B_020045
  Homologues of pantothenate kinase (LOC_OS09G32820.1) = any of Et_2B_020800, Et_2A_016763
  Homologues of pantothenate kinase (LOC_OS08G41790.1) = any of Et_8A_057272, Et_8B_059449
Follows, from another pathway: Pantoate--beta-alanine ligase (in Pantothenate biosynthesis I)

Participating genes (10): Et_2A_015917, Et_2A_016763, Et_2A_018056, Et_2B_020045, Et_2B_020800, Et_2B_022054, Et_4A_034393, Et_4B_038519, Et_8A_057272, Et_8B_059449